Organism: Triticum turgidum
Source: MapMan bin assignment (PLAZA 5.0)

Genes assigned to this bin (2):
- TRITD7Bv1G066800
- TRITD7Av1G094100

MapMan bin: Vesicle trafficking > post-Golgi trafficking > vesicle tethering > RAB-GTPase membrane association > RAB-GTPase geranylgeranyltransferase (RGT) complex > subunit beta
Identifier: 22.3.4.4.1.2
Parent bin: Vesicle trafficking > post-Golgi trafficking > vesicle tethering > RAB-GTPase membrane association > RAB-GTPase geranylgeranyltransferase (RGT) complex
